Spermidine biosynthesis in Pantoea alhagi

Class: Amine and polyamine biosynthesis. Proteins placed by automatic annotation (unreviewed entries).

Sub-pathway: spermidine from putrescine
Step 1 of 1: spermidine synthase (EC 2.5.1.16). Genes: speE (B1H58_03270, A0A1W6B208)
  S-adenosyl 3-(methylsulfanyl)propylamine + putrescine = S-methyl-5'-thioadenosine + spermidine + H(+) [RHEA:12721]
